Carbohydrate-active enzymes of one genome, by CAZy family (locus or protein name [GenBank protein]).
Glycoside Hydrolases (GH) in 21 proteins; GlycosylTransferases (GT) in 23 proteins; Polysaccharide Lyases (PL) in 1 proteins; Carbohydrate Esterases (CE) in 3 proteins; Auxiliary Activitys (AA) in 1 proteins; Carbohydrate-Binding Modules (CBM) in 8 proteins

GH3
  NM528_08070 (NagZ) [XAG46998.1]
GH20
  NM528_15685 [XAG44455.1]
GH23
  NM528_21590 [XAG47740.1]
  NM528_14070 (MltF) [XAG44157.1]
  NM528_11810 [XAG43752.1]
GH23+CBM50+CBM50+CBM50
  NM528_11755 [XAG47633.1]
GH57
  NM528_14960 [XAG44321.1]
GH63
  NM528_21450 [XAG45503.1]
GH73
  NM528_14730 (FlgJ) [XAG44278.1]
GH77
  NM528_15765 (MalQ) [XAG44470.1]
GH103
  NM528_05225 (MltB) [XAG46495.1]
  NM528_12525 [XAG47650.1]
  NM528_09995 [XAG47337.1]
GH109
  NM528_13720 [XAG44095.1]
GHnc
  NM528_16075 [XAG44529.1]
  NM528_11005 [XAG43606.1]
  NM528_07355 [XAG46874.1]
  NM528_05220 [XAG46494.1]
  NM528_09740 (MltG) [XAG47291.1]
GT1
  NM528_02525 [XAG46010.1]
GT2
  NM528_19575 [XAG45167.1]
  NM528_01645 [XAG45844.1]
  NM528_14455 [XAG44229.1]
  NM528_00310 [XAG45598.1]
GT4
  NM528_00270 [XAG45590.1]
  NM528_10765 [XAG47474.1]
  NM528_10780 [XAG47477.1]
  NM528_14425 [XAG44223.1]
  NM528_00295 [XAG45595.1]
GT5
  NM528_15740 [XAG44466.1]
GT9
  NM528_00260 [XAG45588.1]
GT19
  NM528_06810 (LpxB) [XAG46783.1]
GT28
  NM528_20090 (MurG) [XAG45255.1]
GT30
  NM528_00250 (WaaA) [XAG45586.1]
GT35
  NM528_15750 [XAG44468.1]
GT51
  NM528_02265 (PbpC) [XAG45960.1]
  NM528_20670 [XAG45366.1]
  NM528_18580 (MtgA) [XAG44989.1]
  NM528_17310 (MrcB) [XAG44751.1]
GT104
  NM528_10910 (EarP) [XAG47502.1]
GT119
  NM528_20095 (FtsW) [XAG45256.1]
  NM528_05230 (RodA) [XAG46496.1]
PLnc
  NM528_14430 [XAG44224.1]
CE9
  NM528_13700 (NagA) [XAG44091.1]
  NM528_15670 (NagA) [XAG44452.1]
CE11
  NM528_20065 (LpxC) [XAG45250.1]
AA10+CBM73
  NM528_04440 (GbpA) [XAG46356.1]
CBM13
  NM528_13935 [XAG44136.1]
CBM48+GH13
  NM528_15760 (GlgB) [XAG47687.1]
  NM528_15755 (GlgX) [XAG44469.1]
CBM50
  NM528_22210 [XAG47763.1]
  NM528_18970 [XAG45059.1]
  NM528_07230 [XAG47581.1]

The entry described above is Shewanella algae 19NY04SH04.